One subsystem of 2508289.5 (emmamglass/ProbioticsAndWomensHealth), a genome-scale metabolic model of Pandoraea commovens: 12 reactions and 21 genes.
The model file names no subsystems; reactions are grouped by the subsystem or pathway that their identifiers have in BiGG, VMH, KEGG or MetaCyc, so a group may be only a fragment of its pathway.
Identifiers like pspu:NA29_16180 are KEGG genes, often of other species, which seem to stand in for this genome's matching genes.

- (2-Naphthyl)methanol + NAD <-> 2-Naphthaldehyde + NADH + H+ in the cytosol. Alcohol:Nad+ Oxidoreductase (EC 1.1.1.1), encoded by pspu:NA29_16180 or pspu:NA29_01940 or reh:H16_B1699 or trb:HB776_18375 or rpe:RPE_2019 or reh:H16_B0517 or bmyo:BG05_2495 or std:SPPN_10495 or rme:Rmet_4943 or cpra:CPter91_4523 or pspu:NA29_00220.
- 1-Naphthalenemethanol + NAD <-> 1-Naphthaldehyde + NADH + H+ in the cytosol. 1-Hydroxymethylnaphthalene:Nad+ Oxidoreductase (EC 1.1.1.1), encoded by pspu:NA29_16180 or pspu:NA29_01940 or reh:H16_B1699 or trb:HB776_18375 or rpe:RPE_2019 or reh:H16_B0517 or bmyo:BG05_2495 or std:SPPN_10495 or rme:Rmet_4943 or cpra:CPter91_4523 or pspu:NA29_00220.
- m-Cresotic acid + NADH + O2 + 2 H+ -> 4-Methylcatechol + H2O + NAD + CO2 in the cytosol. Salicylate,Nadh:Oxygen Oxidoreductase (1-Hydroxylating,Decarboxylating) (EC 1.14.13.1), encoded by sld:T261_2093 or sesp:BN6_46870 or pspu:NA29_22380 or cup:BKK80_09605.
- 3-Methylsalicylate + NADH + O2 + 2 H+ -> 3-Methylcatechol + H2O + NAD + CO2 in the cytosol. Salicylate,Nadh:Oxygen Oxidoreductase (1-Hydroxylating,Decarboxylating) (EC 1.14.13.1), encoded by sld:T261_2093 or sesp:BN6_46870 or pspu:NA29_22380 or cup:BKK80_09605.
- 4-Hydroxymethylsalicylate + NADH + O2 + 2 H+ -> 4-Hydroxymethylcatechol + H2O + NAD + CO2 in the cytosol. Salicylate,Nadh:Oxygen Oxidoreductase (1-Hydroxylating,Decarboxylating) (EC 1.14.13.1), encoded by sld:T261_2093 or sesp:BN6_46870 or pspu:NA29_22380 or cup:BKK80_09605.
- NADH + O2 + H+ + SALC -> H2O + NAD + Gentisate in the cytosol. rxn07523 (EC 1.14.13.-, 1.14.13.172), encoded by pspu:NA29_24090 or pox:MB84_24080 or pspu:NA29_24085 or pspu:NA29_24095.
- NADPH + O2 + H+ + SALC -> H2O + NADP + Gentisate in the cytosol. Salicylate,Nadph:Oxygen Oxidoreductase (5-Hydroxylating) (EC 1.14.13.-), encoded by pspu:NA29_24090 or pox:MB84_24080 or pspu:NA29_24085 or pspu:NA29_24095.
- 2-Methylnaphthalene + NADH + O2 + H+ -> cis-1,2-Dihydroxy-1,2-dihydro-7-methylnaphthalene + NAD in the cytosol. naphthalene,NADH:oxygen oxidoreductase (1,2-hydroxylating) (EC 1.14.12.12), encoded by pox:MB84_24080 or pspu:NA29_24095.
- 1-Methylnaphthalene + NADH + O2 + H+ -> cis-1,2-Dihydroxy-1,2-dihydro-8-methylnaphthalene + NAD in the cytosol. naphthalene,NADH:oxygen oxidoreductase (1,2-hydroxylating) (EC 1.14.12.12), encoded by pox:MB84_24080 or pspu:NA29_24095.
- NADH + O2 + H+ + (2-Naphthyl)methanol -> cis-1,2-Dihydroxy-1,2-dihydro-7-hydroxymethylnaphthalene + NAD in the cytosol. naphthalene,NADH:oxygen oxidoreductase (1,2-hydroxylating) (EC 1.14.12.12), encoded by pox:MB84_24080 or pspu:NA29_24095.
- Naphthalene + NADH + O2 + H+ -> cis-1,2-Dihydronaphthalene-1,2-diol + NAD in the cytosol. naphthalene,NADH:oxygen oxidoreductase (1,2-hydroxylating) (EC 1.14.12.12), encoded by pox:MB84_24080 or pspu:NA29_24095.
- trans-O-Hydroxybenzylidenepyruvate -> 2-Hydroxychromene-2-carboxylate in the cytosol. 2-hydroxy-2H-chromene-2-carboxylate-(3E)-4-(2-hydroxyphenyl)-2-oxobut-3-enoate isomerase (EC 5.3.99.-, 5.99.1.4), encoded by maad:AZF01_18320 or nar:Saro_3869.

Subsystem: Naphthalene degradation